Glycine, serine and threonine metabolism - Moraxella nasibovis
KEGG pathway mnj00260
Organism: Moraxella nasibovis (Prokaryotes > Bacteria > other Gammaproteobacteria > Moraxella)
Projected from a reference pathway through KEGG orthologs, so not all of it need apply to this organism.
Class: Metabolism > Amino acid metabolism

[Threonine biosynthesis, aspartate => homoserine => threonine (module M00018, complete in this genome)]
Step 1: L-Aspartate => 4-Phospho-L-aspartate. ATP + L-Aspartate <=> ADP + 4-Phospho-L-aspartate (R00480, EC 2.7.2.4). Catalysed by aspartate kinase: LU290_05560.
Step 2: 4-Phospho-L-aspartate => L-Aspartate 4-semialdehyde. L-Aspartate 4-semialdehyde + Orthophosphate + NADP+ <=> 4-Phospho-L-aspartate + NADPH + H+ (R02291, EC 1.2.1.11). Catalysed by aspartate-semialdehyde dehydrogenase: asd (LU290_03730).
Step 3: L-Aspartate 4-semialdehyde <=> L-Homoserine. L-Homoserine + NAD+ <=> L-Aspartate 4-semialdehyde + NADH + H+ (R01773, EC 1.1.1.3). Catalysed by homoserine dehydrogenase: LU290_02590. Alternatively: L-Homoserine + NADP+ <=> L-Aspartate 4-semialdehyde + NADPH + H+ (R01775, EC 1.1.1.3). Catalysed by homoserine dehydrogenase: LU290_02590.
Step 4: L-Homoserine => O-Phospho-L-homoserine. ATP + L-Homoserine <=> ADP + O-Phospho-L-homoserine (R01771, EC 2.7.1.39). Catalysed by homoserine kinase type II: LU290_01065.
Step 5: O-Phospho-L-homoserine => L-Threonine. O-Phospho-L-homoserine + H2O <=> L-Threonine + Orthophosphate (R01466, EC 4.2.3.1). Catalysed by threonine synthase: thrC (LU290_10575).

[Serine biosynthesis, glycerate-3P => serine (module M00020, complete in this genome)]
Step 1: 3-Phospho-D-glycerate <=> 3-Phosphonooxypyruvate. 3-Phospho-D-glycerate + NAD+ <=> 3-Phosphonooxypyruvate + NADH + H+ (R01513, EC 1.1.1.95). Catalysed by D-3-phosphoglycerate dehydrogenase / 2-oxoglutarate reductase: serA (LU290_01215).
Step 2: 3-Phosphonooxypyruvate <=> O-Phospho-L-serine. O-Phospho-L-serine + 2-Oxoglutarate <=> 3-Phosphonooxypyruvate + L-Glutamate (R04173, EC 2.6.1.52). Catalysed by phosphoserine aminotransferase: serC (LU290_05725).
Step 3: O-Phospho-L-serine => L-Serine. O-Phospho-L-serine + H2O <=> L-Serine + Orthophosphate (R00582, EC 3.1.3.3). Catalysed by phosphoserine phosphatase: serB (LU290_02500).

[Betaine biosynthesis, choline => betaine (module M00555, complete in this genome)]
Step 1: Choline => Betaine aldehyde. Choline + Acceptor <=> Betaine aldehyde + Reduced acceptor (R01025, EC 1.1.99.1). Catalysed by choline dehydrogenase: betA (LU290_01040).
Step 2: Betaine aldehyde => Betaine. Betaine aldehyde + NAD+ + H2O <=> Betaine + NADH + 2 H+ (R02565, EC 1.2.1.8). Catalysed by betaine-aldehyde dehydrogenase: betB (LU290_01035). Alternatively: Betaine aldehyde + NADP+ + H2O <=> Betaine + NADPH + 2 H+ (R02566, EC 1.2.1.8). Catalysed by betaine-aldehyde dehydrogenase: betB.

[Glycine cleavage system (module M00621, complete in this genome)]
Step 1: Glycine + Lipoylprotein <=> [Protein]-S8-aminomethyldihydrolipoyllysine + CO2 (R03425, EC 1.4.4.2). Catalysed by glycine cleavage system P protein (glycine dehydrogenase): gcvP (LU290_03760).
Step 2: [Protein]-S8-aminomethyldihydrolipoyllysine + Tetrahydrofolate <=> Dihydrolipoylprotein + 5,10-Methylenetetrahydrofolate + Ammonia (R04125, EC 2.1.2.10). Catalysed by glycine cleavage system T protein (aminomethyltransferase): gcvT (LU290_03785).
Step 3: Dihydrolipoylprotein => Lipoylprotein. Dihydrolipoylprotein + NAD+ <=> Lipoylprotein + NADH + H+ (R03815, EC 1.8.1.4). Catalysed by dihydrolipoyl dehydrogenase: lpdA (LU290_00325).
Step 4: From the substrate of step 2: Glycine + Tetrahydrofolate => Ammonia + 5,10-Methylenetetrahydrofolate. Glycine + Tetrahydrofolate + NAD+ <=> 5,10-Methylenetetrahydrofolate + Ammonia + CO2 + NADH + H+ (R01221, EC 1.4.1.27). Catalysed by glycine cleavage system P protein (glycine dehydrogenase): gcvP; dihydrolipoyl dehydrogenase: lpdA; glycine cleavage system T protein (aminomethyltransferase): gcvT; glycine cleavage system H protein: gcvH (LU290_03775).

[Further reactions]
  L-Aspartate 4-semialdehyde => L-2,4-Diaminobutanoate. L-Glutamate + L-Aspartate 4-semialdehyde <=> 2-Oxoglutarate + L-2,4-Diaminobutanoate (R06977, EC 2.6.1.76). Catalysed by diaminobutyrate-2-oxoglutarate transaminase: LU290_07510.
  Glycine <=> L-Serine. 5,10-Methylenetetrahydrofolate + Glycine + H2O <=> Tetrahydrofolate + L-Serine (R00945, EC 2.1.2.1). Catalysed by glycine hydroxymethyltransferase: LU290_08530.
  L-Serine => Pyruvate. L-Serine <=> Pyruvate + Ammonia (R00220, EC 4.3.1.17, 4.3.1.19). Catalysed by L-serine dehydratase: LU290_05890; threonine dehydratase: ilvA (LU290_02890).
  L-2,4-Diaminobutanoate => 1,3-Diaminopropane. L-2,4-Diaminobutanoate <=> 1,3-Diaminopropane + CO2 (R07650, EC 4.1.1.86). Catalysed by L-2,4-diaminobutyrate decarboxylase: LU290_07420.
  L-Threonine <=> Glycine. L-Threonine <=> Glycine + Acetaldehyde (R00751, EC 4.1.2.48). Catalysed by threonine aldolase: LU290_01860.
  Glycine <=> L-Allothreonine. L-Allothreonine <=> Glycine + Acetaldehyde (R06171, EC 4.1.2.48). Catalysed by threonine aldolase: LU290_01860.
  L-Threonine => 2-Oxobutanoate. L-Threonine <=> 2-Oxobutanoate + Ammonia (R00996, EC 4.3.1.19). Catalysed by threonine dehydratase: ilvA.
  L-Serine <=> D-Serine (R00589, EC 5.1.1.10). Catalysed by amino-acid racemase: alr (LU290_01825).
  L-Serine => Phosphatidylserine. CDP-diacylglycerol + L-Serine <=> CMP + Phosphatidylserine (R01800, EC 2.7.8.8). Catalysed by CDP-diacylglycerol---serine O-phosphatidyltransferase: pssA (LU290_08595).
  L-Serine => L-Tryptophan. L-Serine + Indoleglycerol phosphate <=> L-Tryptophan + D-Glyceraldehyde 3-phosphate + H2O (R02722, EC 4.2.1.20). Catalysed by tryptophan synthase alpha chain: trpA (LU290_02235); tryptophan synthase beta chain: trpB (LU290_02210).
  D-Glycerate <=> Hydroxypyruvate. D-Glycerate + NAD+ <=> Hydroxypyruvate + NADH + H+ (R01388, EC 1.1.1.29). Catalysed by glycerate dehydrogenase: LU290_01450.
  2-Phospho-D-glycerate <=> 3-Phospho-D-glycerate (R01518, EC 5.4.2.12). Catalysed by 2,3-bisphosphoglycerate-independent phosphoglycerate mutase: gpmI (LU290_04545).

[Modules complete in this genome]
  Serine biosynthesis, glycerate-3P => serine (M00020)
  Threonine biosynthesis, aspartate => homoserine => threonine (M00018)
  Betaine biosynthesis, choline => betaine (M00555)
  Glycine cleavage system (M00621)
